EMBL GEMs Streptomyces pathocidini NRRL B 24287: Transport, Inner Membrane
Organism: Streptomyces pathocidini NRRL B 24287
134 reactions and 75 genes.
The model file names no subsystems; reactions are grouped by the subsystem or pathway that their identifiers have in BiGG, VMH, KEGG or MetaCyc, so a group may be only a fragment of its pathway.

1. 1,2 diacylglycerol transport via flipping (periplasm to cytoplasm, n-C16:0)
   1,2-Diacyl-sn-glycerol (dihexadecanoyl, n-C16:0) [periplasm] => 1,2-Diacyl-sn-glycerol (dihexadecanoyl, n-C16:0) [cytosol]

2. 1,2 diacylglycerol transport via flipping (periplasm to cytoplasm, n-C18:0)
   1,2-Diacyl-sn-glycerol (dioctadecanoyl, n-C18:0) [periplasm] => 1,2-Diacyl-sn-glycerol (dioctadecanoyl, n-C18:0) [cytosol]

3. 2-Acyl-sn-glycero-3-phosphatidate (n-C16:1) transporter via facilitated diffusion (periplasm)
   2-hexadec-9-enoyl-sn-glycerol 3-phosphate [periplasm] => 2-hexadec-9-enoyl-sn-glycerol 3-phosphate [cytosol]

4. 2-Acyl-sn-glycero-3-phosphoethanolamine (n-C12:0) transporter via facilitated diffusion (periplasm)
   2-Acyl-sn-glycero-3-phosphoethanolamine (n-C12:0) [periplasm] => 2-Acyl-sn-glycero-3-phosphoethanolamine (n-C12:0) [cytosol]

5. 2-Acyl-sn-glycero-3-phosphoethanolamine (n-C14:0) transporter via facilitated diffusion (periplasm)
   2-Acyl-sn-glycero-3-phosphoethanolamine (n-C14:0) [periplasm] => 2-Acyl-sn-glycero-3-phosphoethanolamine (n-C14:0) [cytosol]

6. 2-Acyl-sn-glycero-3-phosphoethanolamine (n-C14:1) transporter via facilitated diffusion (periplasm)
   2-Acyl-sn-glycero-3-phosphoethanolamine (n-C14:1) [periplasm] => 2-Acyl-sn-glycero-3-phosphoethanolamine (n-C14:1) [cytosol]

7. 2-Acyl-sn-glycero-3-phosphoethanolamine (n-C16:0) transporter via facilitated diffusion (periplasm)
   2-Acyl-sn-glycero-3-phosphoethanolamine (n-C16:0) [periplasm] => 2-Acyl-sn-glycero-3-phosphoethanolamine (n-C16:0) [cytosol]

8. 2-Acyl-sn-glycero-3-phosphoethanolamine (n-C16:1) transporter via facilitated diffusion (periplasm)
   2-Acyl-sn-glycero-3-phosphoethanolamine (n-C16:1) [periplasm] => 2-Acyl-sn-glycero-3-phosphoethanolamine (n-C16:1) [cytosol]

9. 2-Acyl-sn-glycero-3-phosphoethanolamine (n-C18:0) transporter via facilitated diffusion (periplasm)
   2-Acyl-sn-glycero-3-phosphoethanolamine (n-C18:0) [periplasm] => 2-Acyl-sn-glycero-3-phosphoethanolamine (n-C18:0) [cytosol]

10. 2-Acyl-sn-glycero-3-phosphoethanolamine (n-C18:1) transporter via facilitated diffusion (periplasm)
   2-Acyl-sn-glycero-3-phosphoethanolamine (n-C18:1) [periplasm] => 2-Acyl-sn-glycero-3-phosphoethanolamine (n-C18:1) [cytosol]

11. 2-Acyl-sn-glycero-3-phosphoglycerol (n-C12:0) transporter via facilitated diffusion (periplasm)
   2-Acyl-sn-glycero-3-phosphoglycerol (n-C12:0) [periplasm] => 2-Acyl-sn-glycero-3-phosphoglycerol (n-C12:0) [cytosol]

12. 2-Acyl-sn-glycero-3-phosphoglycerol (n-C14:0) transporter via facilitated diffusion (periplasm)
   2-Acyl-sn-glycero-3-phosphoglycerol (n-C14:0) [periplasm] => 2-Acyl-sn-glycero-3-phosphoglycerol (n-C14:0) [cytosol]

13. 2-Acyl-sn-glycero-3-phosphoglycerol (n-C14:1) transporter via facilitated diffusion (periplasm)
   2-Acyl-sn-glycero-3-phosphoglycerol (n-C14:1) [periplasm] => 2-Acyl-sn-glycero-3-phosphoglycerol (n-C14:1) [cytosol]

14. 2-Acyl-sn-glycero-3-phosphoglycerol (n-C16:0) transporter via facilitated diffusion (periplasm)
   2-Acyl-sn-glycero-3-phosphoglycerol (n-C16:0) [periplasm] => 2-Acyl-sn-glycero-3-phosphoglycerol (n-C16:0) [cytosol]

15. 2-Acyl-sn-glycero-3-phosphoglycerol (n-C16:1) transporter via facilitated diffusion (periplasm)
   2-Acyl-sn-glycero-3-phosphoglycerol (n-C16:1) [periplasm] => 2-Acyl-sn-glycero-3-phosphoglycerol (n-C16:1) [cytosol]

16. 2-Acyl-sn-glycero-3-phosphoglycerol (n-C18:0) transporter via facilitated diffusion (periplasm)
   2-Acyl-sn-glycero-3-phosphoglycerol (n-C18:0) [periplasm] => 2-Acyl-sn-glycero-3-phosphoglycerol (n-C18:0) [cytosol]

17. 2-Acyl-sn-glycero-3-phosphoglycerol (n-C18:1) transporter via facilitated diffusion (periplasm)
   2-Acyl-sn-glycero-3-phosphoglycerol (n-C18:1) [periplasm] => 2-Acyl-sn-glycero-3-phosphoglycerol (n-C18:1) [cytosol]

18. 4-hydroxybenzoaldehyde transport in via proton symport  (periplasm)
   H+ [periplasm] + 4-Hydroxybenzaldehyde [periplasm] => H+ [cytosol] + 4-Hydroxybenzaldehyde [cytosol]

19. 4 hydroxyphenylacetate transport in via proton symport periplasm
   H+ [periplasm] + 4-Hydroxyphenylacetate [periplasm] => H+ [cytosol] + 4-Hydroxyphenylacetate [cytosol]
   Genes: WP_055471694.1

20. 5-Dehydro-D-gluconate transport via proton symport, reversible (periplasm)
   5-Dehydro-D-gluconate [periplasm] + H+ [periplasm] <=> 5-Dehydro-D-gluconate [cytosol] + H+ [cytosol]
   Genes: WP_055471646.1

21. 4-aminobutyrate transport in via proton symport (periplasm)
   4-Aminobutanoate [periplasm] + H+ [periplasm] => 4-Aminobutanoate [cytosol] + H+ [cytosol]
   Genes: WP_055472818.1

22. N-acetylneuraminate proton symport (periplasm)
   N-Acetylneuraminate [periplasm] + H+ [periplasm] => N-Acetylneuraminate [cytosol] + H+ [cytosol]
   Genes: WP_055471839.1

23. Adenine transport via proton symport (reversible) (periplasm)
   Adenine [periplasm] + H+ [periplasm] <=> Adenine [cytosol] + H+ [cytosol]
   Genes: WP_055472989.1

24. Adenosine transport in via proton symport (periplasm)
   Adenosine [periplasm] + H+ [periplasm] <=> Adenosine [cytosol] + H+ [cytosol]

25. 2-oxoglutarate reversible transport via symport (periplasm)
   2-Oxoglutarate [periplasm] + H+ [periplasm] <=> 2-Oxoglutarate [cytosol] + H+ [cytosol]
   Genes: WP_055472285.1

26. D-alanyl-D-alanine (DalaDala) transport via ABC system (periplasm)
   ATP [cytosol] + H2O [cytosol] + D-Alanyl-D-alanine [periplasm] => ADP [cytosol] + D-Alanyl-D-alanine [cytosol] + H+ [cytosol] + Phosphate [cytosol]
   Genes: (WP_055470104.1 and WP_055470106.1 and WP_055470126.1 and WP_055470358.1 and WP_055471123.1) or (WP_055470106.1 and WP_055470107.1 and WP_055470124.1 and WP_055470130.1 and WP_055470358.1) or (WP_055470106.1 and WP_055470124.1 and WP_055470126.1 and WP_055470130.1 and WP_055470358.1) or (WP_055470106.1 and WP_055470124.1 and WP_055470126.1 and WP_055470358.1 and WP_055471123.1) or (WP_055470106.1 and WP_055470126.1 and WP_055470130.1 and WP_055470358.1 and WP_055470360.1)

27. L-arabinose transport via proton antiport (periplasm)
   L-Arabinose [cytosol] + H+ [periplasm] => H+ [cytosol] + L-Arabinose [periplasm]
   Genes: WP_055470609.1

28. L-arginine transport via ABC system (periplasm), EC 3.6.3.21
   ATP [cytosol] + H2O [cytosol] + L-Arginine [periplasm] => ADP [cytosol] + L-Arginine [cytosol] + H+ [cytosol] + Phosphate [cytosol]
   Genes: WP_055473025.1 and WP_055473026.1

29. Arginine/agmatine antiport (periplasm)
   Agmatine [cytosol] + L-Arginine [periplasm] <=> L-Arginine [cytosol] + Agmatine [periplasm]
   Genes: WP_055472043.1

30. Arsenite transporter via sodium antiport (periplasm)
   Arsenite [cytosol] + Sodium [periplasm] => Sodium [cytosol] + Arsenite [periplasm]

31. Arsenate reversible transport via symport (periplasm)
   H+ [periplasm] + Arsenate [periplasm] <=> Arsenate [cytosol] + H+ [cytosol]
   Genes: WP_055474212.1

32. L-aspartate transport in via proton symport (periplasm)
   L-Aspartate [periplasm] + H+ [periplasm] => L-Aspartate [cytosol] + H+ [cytosol]
   Genes: WP_079101066.1

33. Butanesulfonate transport via ABC system (periplasm)
   ATP [cytosol] + H2O [cytosol] + Butanesulfonate [periplasm] => ADP [cytosol] + Butanesulfonate [cytosol] + H+ [cytosol] + Phosphate [cytosol]
   Genes: (WP_055470818.1 and WP_055472158.1 and WP_079101249.1) or (WP_055472158.1 and WP_079101265.1 and WP_079101266.1)

34. Butyrate transport via proton symport, reversible (periplasm)
   Butyrate (n-C4:0) [periplasm] + H+ [periplasm] <=> Butyrate (n-C4:0) [cytosol] + H+ [cytosol]

35. Benzaldehyde transport in via proton symport (periplasm)
   H+ [periplasm] + Benzaldehyde [periplasm] => H+ [cytosol] + Benzaldehyde [cytosol]

36. Cellobiose transport via PEPPyr PTS
   Phosphoenolpyruvate [cytosol] + Cellobiose [extracellular space] => Pyruvate [cytosol] + 6pgg c [cytosol]

37. L-Cysteinylglycine (Cys-Gly) transport via ABC system (periplasm)
   ATP [cytosol] + H2O [cytosol] + Cys-Gly [periplasm] => ADP [cytosol] + Cys-Gly [cytosol] + H+ [cytosol] + Phosphate [cytosol]
   Genes: (WP_055470104.1 and WP_055470106.1 and WP_055470126.1 and WP_055470358.1 and WP_055471123.1) or (WP_055470106.1 and WP_055470107.1 and WP_055470124.1 and WP_055470130.1 and WP_055470358.1) or (WP_055470106.1 and WP_055470124.1 and WP_055470126.1 and WP_055470130.1 and WP_055470358.1) or (WP_055470106.1 and WP_055470124.1 and WP_055470126.1 and WP_055470358.1 and WP_055471123.1) or (WP_055470106.1 and WP_055470126.1 and WP_055470130.1 and WP_055470358.1 and WP_055470360.1)

38. Choline transport via ABC system (periplasm)
   ATP [cytosol] + H2O [cytosol] + Choline [periplasm] => ADP [cytosol] + Choline [cytosol] + H+ [cytosol] + Phosphate [cytosol]
   Genes: WP_055472562.1 and WP_079101540.1 and WP_079101541.1

39. CO2 transporter via diffusion (periplasm)
   CO2 [periplasm] <=> CO2 [cytosol]
   Genes: none (spontaneous)

40. L-carnitine transport via ABC system (periplasm)
   ATP [cytosol] + H2O [cytosol] + L-Carnitine [periplasm] => ADP [cytosol] + L-Carnitine [cytosol] + H+ [cytosol] + Phosphate [cytosol]
   Genes: WP_055472562.1 and WP_079101540.1 and WP_079101541.1

41. L-carnitine outward transport (H+ antiport)
   L-Carnitine [periplasm] + H+ [periplasm] <=> L-Carnitine [cytosol] + H+ [cytosol]
   Genes: WP_079100982.1

42. D-carnitine outward transport (H+ antiport)
   D-Carnitine [periplasm] + H+ [periplasm] <=> D-Carnitine [cytosol] + H+ [cytosol]
   Genes: WP_079100982.1

43. Crotonobetaine transport via ABC system (periplasm)
   ATP [cytosol] + H2O [cytosol] + Crotonobetaine [periplasm] => ADP [cytosol] + Crotonobetaine [cytosol] + H+ [cytosol] + Phosphate [cytosol]

44. Cronobetaine outward transport (H+ antiport)
   Crotonobetaine [periplasm] + H+ [periplasm] <=> Crotonobetaine [cytosol] + H+ [cytosol]
   Genes: WP_079100982.1

45. Cytidine transport in via proton symport (periplasm)
   Cytidine [periplasm] + H+ [periplasm] <=> Cytidine [cytosol] + H+ [cytosol]

46. D-alanine transport in via proton symport (periplasm)
   D-Alanine [periplasm] + H+ [periplasm] => D-Alanine [cytosol] + H+ [cytosol]

47. Deoxyguanosine transport in via proton symport (periplasm)
   Deoxyguanosine [periplasm] + H+ [periplasm] => Deoxyguanosine [cytosol] + H+ [cytosol]

48. D-lactate transport via proton symport (periplasm)
   H+ [periplasm] + D-Lactate [periplasm] <=> H+ [cytosol] + D-Lactate [cytosol]
   Genes: WP_055472196.1

49. Ethanesulfonate transport via ABC system (periplasm)
   ATP [cytosol] + H2O [cytosol] + Ethanesulfonate [periplasm] => ADP [cytosol] + Ethanesulfonate [cytosol] + H+ [cytosol] + Phosphate [cytosol]
   Genes: (WP_055472014.1 and WP_055472050.1 and WP_055472211.1) or (WP_055472158.1 and WP_079101265.1 and WP_079101266.1)

50. Ethanol reversible transport via diffusion (periplasm)
   Ethanol [periplasm] <=> Ethanol [cytosol]
   Genes: none (spontaneous)

51. Iron (II) transport via ABC system (GTP) (periplasm)
   GTP [cytosol] + H2O [cytosol] + Fe2+ [periplasm] => Fe2+ [cytosol] + GDP [cytosol] + H+ [cytosol] + Phosphate [cytosol]
   Genes: WP_055472445.1

52. Iron (III) transport via ABC system (GTP) (periplasm)
   GTP [cytosol] + H2O [cytosol] + Fe3+ [periplasm] => Fe3+ [cytosol] + GDP [cytosol] + H+ [cytosol] + Phosphate [cytosol]
   Genes: WP_055472445.1

53. Enterochelin transport2 via ABC system periplasm
   ATP [cytosol] + Enterochelin [cytosol] + H2O [cytosol] => ADP [cytosol] + H+ [cytosol] + Phosphate [cytosol] + Enterochelin [periplasm]
   Genes: WP_079101269.1

54. Enterochelin transport (secretion)
   Enterochelin [cytosol] + H+ [periplasm] => H+ [cytosol] + Enterochelin [periplasm]
   Genes: WP_055472987.1

55. Sn-glycerol-3-phosphocholine transport via ABC system (periplasm)
   ATP [cytosol] + H2O [cytosol] + Sn-Glycero-3-phosphocholine [periplasm] => ADP [cytosol] + Sn-Glycero-3-phosphocholine [cytosol] + H+ [cytosol] + Phosphate [cytosol]
   Genes: WP_055470654.1 and WP_055471119.1 and WP_055471636.1 and WP_055474261.1

56. Sn-glycerol-3-phosphoethanolamine transport via ABC system (periplasm)
   ATP [cytosol] + H2O [cytosol] + Sn-Glycero-3-phosphoethanolamine [periplasm] => ADP [cytosol] + Sn-Glycero-3-phosphoethanolamine [cytosol] + H+ [cytosol] + Phosphate [cytosol]
   Genes: WP_055470654.1 and WP_055471119.1 and WP_055471636.1 and WP_055474261.1

57. Sn-glycerol-3-phosphoglycerol transport via ABC system (periplasm)
   ATP [cytosol] + H2O [cytosol] + Glycerophosphoglycerol [periplasm] => ADP [cytosol] + Glycerophosphoglycerol [cytosol] + H+ [cytosol] + Phosphate [cytosol]
   Genes: WP_055470654.1 and WP_055471119.1 and WP_055471636.1 and WP_055474261.1

58. Sn-glycerol-3-phosphoethanolamine transport via ABC system (periplasm)
   ATP [cytosol] + H2O [cytosol] + Sn-Glycero-3-phospho-1-inositol [periplasm] => ADP [cytosol] + Sn-Glycero-3-phospho-1-inositol [cytosol] + H+ [cytosol] + Phosphate [cytosol]
   Genes: WP_055470654.1 and WP_055471119.1 and WP_055471636.1 and WP_055474261.1

59. Sn-glycerol-3-phosphoserine transport via ABC system (periplasm)
   ATP [cytosol] + H2O [cytosol] + Glycerophosphoserine [periplasm] => ADP [cytosol] + Glycerophosphoserine [cytosol] + H+ [cytosol] + Phosphate [cytosol]
   Genes: WP_055470654.1 and WP_055471119.1 and WP_055471636.1 and WP_055474261.1

60. D-galactose transport in via proton symport (periplasm)
   D-Galactose [periplasm] + H+ [periplasm] => D-Galactose [cytosol] + H+ [cytosol]
   Genes: WP_055473823.1

61. D-galacturonate transport via proton symport, reversible (periplasm)
   D-Galacturonate [periplasm] + H+ [periplasm] <=> D-Galacturonate [cytosol] + H+ [cytosol]
   Genes: WP_055473494.1

62. D-gluconate transport via proton symport, reversible (periplasm)
   D-Gluconate [periplasm] + H+ [periplasm] <=> D-Gluconate [cytosol] + H+ [cytosol]
   Genes: WP_055471646.1 or WP_055474165.1 or WP_079101749.1

63. D-glucose transport in via proton symport (periplasm)
   D-Glucose [periplasm] + H+ [periplasm] => D-Glucose [cytosol] + H+ [cytosol]
   Genes: WP_055473754.1 or WP_055473823.1

64. D-glucuronate transport via proton symport, reversible (periplasm)
   D-Glucuronate [periplasm] + H+ [periplasm] <=> D-Glucuronate [cytosol] + H+ [cytosol]
   Genes: WP_055473494.1

65. L-glutamate transport via proton symport, reversible (periplasm)
   L-Glutamate [periplasm] + H+ [periplasm] <=> L-Glutamate [cytosol] + H+ [cytosol]
   Genes: WP_079101066.1

66. Glycine betaine transport via ABC system (periplasm)
   ATP [cytosol] + H2O [cytosol] + Glycine betaine [periplasm] => ADP [cytosol] + Glycine betaine [cytosol] + H+ [cytosol] + Phosphate [cytosol]
   Genes: WP_055472562.1 and WP_079101540.1 and WP_079101541.1

67. Glycine betaine transport via proton symport (periplasm)
   Glycine betaine [periplasm] + H+ [periplasm] => Glycine betaine [cytosol] + H+ [cytosol]
   Genes: WP_079100982.1

68. Sn-Glycerol 3-phosphate transport via ABC system (periplasm), EC 3.6.3.20
   ATP [cytosol] + H2O [cytosol] + Glycerol 3-phosphate [periplasm] => ADP [cytosol] + Glycerol 3-phosphate [cytosol] + H+ [cytosol] + Phosphate [cytosol]
   Genes: WP_055470654.1 and WP_055471119.1 and WP_055471636.1 and WP_055474261.1

69. Glycolate transport via proton symport, reversible (periplasm)
   Glycolate [periplasm] + H+ [periplasm] <=> Glycolate [cytosol] + H+ [cytosol]
   Genes: WP_055472196.1

70. Glycerol transport via channel (periplasm)
   Glycerol [cytosol] <=> Glycerol [periplasm]
   Genes: none (spontaneous)

71. H2O transport via diffusion (periplasm)
   H2O [periplasm] <=> H2O [cytosol]
   Genes: WP_079100932.1 (can also be spontaneous)

72. Hexanoate transport via proton symport, reversible (periplasm)
   H+ [periplasm] + Hexanoate (n-C6:0) [periplasm] <=> H+ [cytosol] + Hexanoate (n-C6:0) [cytosol]

73. L-histidine transport via ABC system (periplasm), EC 3.6.3.21
   ATP [cytosol] + H2O [cytosol] + L-Histidine [periplasm] => ADP [cytosol] + H+ [cytosol] + L-Histidine [cytosol] + Phosphate [cytosol]
   Genes: WP_055473025.1 and WP_055473026.1

74. L-histidine reversible transport via proton symport (periplasm)
   H+ [periplasm] + L-Histidine [periplasm] <=> H+ [cytosol] + L-Histidine [cytosol]

75. L-idonate transport via proton symport, reversible (periplasm), EC 3.6.3
   H+ [periplasm] + L-Idonate [periplasm] <=> H+ [cytosol] + L-Idonate [cytosol]
   Genes: WP_055471646.1

76. Inosine transport in via proton symport (periplasm)
   H+ [periplasm] + Inosine [periplasm] <=> H+ [cytosol] + Inosine [cytosol]

77. Isethionate transport via ABC system (periplasm)
   ATP [cytosol] + H2O [cytosol] + Isethionic acid [periplasm] => ADP [cytosol] + H+ [cytosol] + Isethionic acid [cytosol] + Phosphate [cytosol]
   Genes: (WP_055470818.1 and WP_055472158.1 and WP_079101249.1) or (WP_055472014.1 and WP_055472050.1 and WP_055472211.1) or (WP_055472158.1 and WP_079101265.1 and WP_079101266.1)

78. Lactose transport via proton aniport (periplasm)
   Lactose [cytosol] + H+ [periplasm] => H+ [cytosol] + Lactose [periplasm]
   Genes: WP_055470609.1

79. L-lactate reversible transport via proton symport (periplasm)
   H+ [periplasm] + L-Lactate [periplasm] <=> H+ [cytosol] + L-Lactate [cytosol]
   Genes: WP_055472196.1

80. L-lysine transport via ABC system (periplasm), EC 3.6.3.21
   ATP [cytosol] + H2O [cytosol] + L-Lysine [periplasm] => ADP [cytosol] + H+ [cytosol] + L-Lysine [cytosol] + Phosphate [cytosol]
   Genes: WP_055473025.1 and WP_055473026.1

81. Methanol reversible transport via diffusion (periplasm)
   Methanol [periplasm] <=> Methanol [cytosol]
   Genes: none (spontaneous)

82. Methanesulfonate transport via ABC system (periplasm)
   ATP [cytosol] + H2O [cytosol] + Methanesulfonate [periplasm] => ADP [cytosol] + H+ [cytosol] + Methanesulfonate [cytosol] + Phosphate [cytosol]
   Genes: (WP_055472014.1 and WP_055472050.1 and WP_055472211.1) or (WP_055472158.1 and WP_079101265.1 and WP_079101266.1)

83. Oxalate:Formate antiporter (periplasm)
   Formate [cytosol] + Oxalate [periplasm] <=> Oxalate [cytosol] + Formate [periplasm]

84. Phosphatidate transport via ABC system (n-C12:0, periplasm)
   ATP [cytosol] + H2O [cytosol] + 1,2-didodecanoyl-sn-glycerol 3-phosphate [cytosol] => ADP [cytosol] + H+ [cytosol] + Phosphate [cytosol] + 1,2-didodecanoyl-sn-glycerol 3-phosphate [periplasm]
   Genes: WP_055471925.1 or WP_055472214.1

85. Phosphatidate transport via ABC system (n-C14:0, periplasm)
   ATP [cytosol] + H2O [cytosol] + 1,2-ditetradecanoyl-sn-glycerol 3-phosphate [cytosol] => ADP [cytosol] + H+ [cytosol] + Phosphate [cytosol] + 1,2-ditetradecanoyl-sn-glycerol 3-phosphate [periplasm]
   Genes: WP_055471925.1 or WP_055472214.1

86. Phosphatidate transport via ABC system (n-C16:0, periplasm)
   ATP [cytosol] + H2O [cytosol] + 1,2-dihexadecanoyl-sn-glycerol 3-phosphate [cytosol] => ADP [cytosol] + H+ [cytosol] + Phosphate [cytosol] + 1,2-dihexadecanoyl-sn-glycerol 3-phosphate [periplasm]
   Genes: WP_055471925.1 or WP_055472214.1

87. Phosphatidate transport via ABC system (n-C16:1, periplasm)
   ATP [cytosol] + H2O [cytosol] + 1,2-dihexadec-9-enoyl-sn-glycerol 3-phosphate [cytosol] => ADP [cytosol] + H+ [cytosol] + Phosphate [cytosol] + 1,2-dihexadec-9-enoyl-sn-glycerol 3-phosphate [periplasm]
   Genes: WP_055471925.1 or WP_055472214.1

88. Phosphatidate transport via ABC system (n-C18:0, periplasm)
   ATP [cytosol] + H2O [cytosol] + 1,2-dioctadecanoyl-sn-glycerol 3-phosphate [cytosol] => ADP [cytosol] + H+ [cytosol] + Phosphate [cytosol] + 1,2-dioctadecanoyl-sn-glycerol 3-phosphate [periplasm]
   Genes: WP_055471925.1 or WP_055472214.1

89. Phosphatidate transport via ABC system (n-C18:1, periplasm)
   ATP [cytosol] + H2O [cytosol] + 1,2-dioctadec-11-enoyl-sn-glycerol 3-phosphate [cytosol] => ADP [cytosol] + H+ [cytosol] + Phosphate [cytosol] + 1,2-dioctadec-11-enoyl-sn-glycerol 3-phosphate [periplasm]
   Genes: WP_055471925.1 or WP_055472214.1

90. Phosphatidylethanolamine transport via ABC system (n-C12:0, periplasm)
   ATP [cytosol] + H2O [cytosol] + Phosphatidylethanolamine (didodecanoyl, n-C12:0) [cytosol] => ADP [cytosol] + H+ [cytosol] + Phosphate [cytosol] + Phosphatidylethanolamine (didodecanoyl, n-C12:0) [periplasm]
   Genes: WP_055471925.1 or WP_055472214.1 or WP_079101478.1

91. Phosphatidylethanolamine transport via ABC system (n-C14:0, periplasm)
   ATP [cytosol] + H2O [cytosol] + Phosphatidylethanolamine (ditetradecanoyl, n-C14:0) [cytosol] => ADP [cytosol] + H+ [cytosol] + Phosphate [cytosol] + Phosphatidylethanolamine (ditetradecanoyl, n-C14:0) [periplasm]
   Genes: WP_055471925.1 or WP_055472214.1

92. Phosphatidylethanolamine transport via ABC system (n-C14:1, periplasm)
   ATP [cytosol] + H2O [cytosol] + Phosphatidylethanolamine (ditetradec-7-enoyl, n-C14:1) [cytosol] => ADP [cytosol] + H+ [cytosol] + Phosphate [cytosol] + Phosphatidylethanolamine (ditetradec-7-enoyl, n-C14:1) [periplasm]
   Genes: WP_055471925.1 or WP_055472214.1

93. Phosphatidylethanolamine transport via ABC system (n-C16:0, periplasm)
   ATP [cytosol] + H2O [cytosol] + Phosphatidylethanolamine (dihexadecanoyl, n-C16:0) [cytosol] => ADP [cytosol] + H+ [cytosol] + Phosphate [cytosol] + Phosphatidylethanolamine (dihexadecanoyl, n-C16:0) [periplasm]
   Genes: WP_055471925.1 or WP_055472214.1 or WP_079101478.1

94. Phosphatidylethanolamine transport via ABC system (n-C16:1, periplasm)
   ATP [cytosol] + H2O [cytosol] + Phosphatidylethanolamine (dihexadec-9enoyl, n-C16:1) [cytosol] => ADP [cytosol] + H+ [cytosol] + Phosphate [cytosol] + Phosphatidylethanolamine (dihexadec-9enoyl, n-C16:1) [periplasm]
   Genes: WP_055471925.1 or WP_055472214.1 or WP_079101478.1

95. Phosphatidylethanolamine transport via ABC system (n-C18:0, periplasm)
   ATP [cytosol] + H2O [cytosol] + Phosphatidylethanolamine (dioctadecanoyl, n-C18:0) [cytosol] => ADP [cytosol] + H+ [cytosol] + Phosphate [cytosol] + Phosphatidylethanolamine (dioctadecanoyl, n-C18:0) [periplasm]
   Genes: WP_055471925.1 or WP_055472214.1 or WP_079101478.1

96. Phosphatidylethanolamine transport via ABC system (n-C18:1, periplasm)
   ATP [cytosol] + H2O [cytosol] + Phosphatidylethanolamine (dioctadec-11-enoyl, n-C18:1) [cytosol] => ADP [cytosol] + H+ [cytosol] + Phosphate [cytosol] + Phosphatidylethanolamine (dioctadec-11-enoyl, n-C18:1) [periplasm]
   Genes: WP_055471925.1 or WP_055472214.1 or WP_079101478.1

97. Phosphatidylglycerol transport via ABC system (n-C12:0, periplasm)
   ATP [cytosol] + H2O [cytosol] + Phosphatidylglycerol (didodecanoyl, n-C12:0) [cytosol] => ADP [cytosol] + H+ [cytosol] + Phosphate [cytosol] + Phosphatidylglycerol (didodecanoyl, n-C12:0) [periplasm]
   Genes: WP_055471925.1 or WP_055472214.1

98. Phosphatidylglycerol transport via ABC system (n-C14:0, periplasm)
   ATP [cytosol] + H2O [cytosol] + Phosphatidylglycerol (ditetradecanoyl, n-C14:0) [cytosol] => ADP [cytosol] + H+ [cytosol] + Phosphate [cytosol] + Phosphatidylglycerol (ditetradecanoyl, n-C14:0) [periplasm]
   Genes: WP_055471925.1 or WP_055472214.1

99. Phosphatidylglycerol transport via ABC system (n-C14:1, periplasm)
   ATP [cytosol] + H2O [cytosol] + Phosphatidylglycerol (ditetradec-7-enoyl, n-C14:1) [cytosol] => ADP [cytosol] + H+ [cytosol] + Phosphate [cytosol] + Phosphatidylglycerol (ditetradec-7-enoyl, n-C14:1) [periplasm]
   Genes: WP_055471925.1 or WP_055472214.1

100. Phosphatidylglycerol transport via ABC system (n-C16:0, periplasm)
   ATP [cytosol] + H2O [cytosol] + Phosphatidylglycerol (dihexadecanoyl, n-C16:0) [cytosol] => ADP [cytosol] + H+ [cytosol] + Phosphate [cytosol] + Phosphatidylglycerol (dihexadecanoyl, n-C16:0) [periplasm]
   Genes: WP_055471925.1 or WP_055472214.1

101. Phosphatidylglycerol transport via ABC system (n-C16:1, periplasm)
   ATP [cytosol] + H2O [cytosol] + Phosphatidylglycerol (dihexadec-9-enoyl, n-C16:1) [cytosol] => ADP [cytosol] + H+ [cytosol] + Phosphate [cytosol] + Phosphatidylglycerol (dihexadec-9-enoyl, n-C16:1) [periplasm]
   Genes: WP_055471925.1 or WP_055472214.1

102. Phosphatidylglycerol transport via ABC system (n-C18:0, periplasm)
   ATP [cytosol] + H2O [cytosol] + Phosphatidylglycerol (dioctadecanoyl, n-C18:0) [cytosol] => ADP [cytosol] + H+ [cytosol] + Phosphate [cytosol] + Phosphatidylglycerol (dioctadecanoyl, n-C18:0) [periplasm]
   Genes: WP_055471925.1 or WP_055472214.1

103. Phosphatidylglycerol transport via ABC system (n-C18:1, periplasm)
   ATP [cytosol] + H2O [cytosol] + Phosphatidylglycerol (dioctadec-11-enoyl, n-C18:1) [cytosol] => ADP [cytosol] + H+ [cytosol] + Phosphate [cytosol] + Phosphatidylglycerol (dioctadec-11-enoyl, n-C18:1) [periplasm]
   Genes: WP_055471925.1 or WP_055472214.1

104. Phosphatidylglycerophosphate transport via ABC system (n-C16:0, periplasm)
   ATP [cytosol] + H2O [cytosol] + Phosphatidylglycerophosphate (dihexadecanoyl, n-C16:0) [cytosol] => ADP [cytosol] + H+ [cytosol] + Phosphate [cytosol] + Phosphatidylglycerophosphate (dihexadecanoyl, n-C16:0) [periplasm]
   Genes: WP_055471925.1 or WP_055472214.1 or WP_079101478.1

105. Protoheme transport via ABC system (periplasm), EC 3.6.3.41
   ATP [cytosol] + H2O [cytosol] + Protoheme [cytosol] => ADP [cytosol] + H+ [cytosol] + Phosphate [cytosol] + Protoheme [periplasm]

106. Inorganic diphosphatase (one proton translocation) (periplasm), EC 3.6.1.1
   H2O [cytosol] + Diphosphate [cytosol] => 2 Phosphate [cytosol] + H+ [periplasm]
   Genes: WP_055472739.1

107. H+/Propionate symporter (periplasm)
   H+ [periplasm] + Propionate (n-C3:0) [periplasm] => H+ [cytosol] + Propionate (n-C3:0) [cytosol]

108. L-proline transport via ABC system (periplasm)
   ATP [cytosol] + H2O [cytosol] + L-Proline [periplasm] => ADP [cytosol] + H+ [cytosol] + Phosphate [cytosol] + L-Proline [cytosol]
   Genes: WP_055472562.1 and WP_079101540.1 and WP_079101541.1

109. L-proline reversible transport via proton symport (periplasm)
   H+ [periplasm] + L-Proline [periplasm] <=> H+ [cytosol] + L-Proline [cytosol]
   Genes: WP_079100982.1

110. L-Prolinylglycine (Pro-Gly) transport via ABC system (periplasm)
   ATP [cytosol] + H2O [cytosol] + L-Prolinylglycine [periplasm] => ADP [cytosol] + H+ [cytosol] + Phosphate [cytosol] + L-Prolinylglycine [cytosol]
   Genes: (WP_055470104.1 and WP_055470106.1 and WP_055470126.1 and WP_055470358.1 and WP_055471123.1) or (WP_055470106.1 and WP_055470107.1 and WP_055470124.1 and WP_055470130.1 and WP_055470358.1) or (WP_055470106.1 and WP_055470124.1 and WP_055470126.1 and WP_055470130.1 and WP_055470358.1) or (WP_055470106.1 and WP_055470124.1 and WP_055470126.1 and WP_055470358.1 and WP_055471123.1) or (WP_055470106.1 and WP_055470126.1 and WP_055470130.1 and WP_055470358.1 and WP_055470360.1)

111. Putrescine transport via ABC system (periplasm), EC 3.6.3.31
   ATP [cytosol] + H2O [cytosol] + Putrescine [periplasm] => ADP [cytosol] + H+ [cytosol] + Phosphate [cytosol] + Putrescine [cytosol]
   Genes: WP_079101181.1 or (WP_055470396.1 and WP_055470397.1 and WP_055470407.1 and WP_079100953.1) or (WP_055471233.1 and WP_055471340.1 and WP_055471596.1 and WP_079101181.1)

112. Putrescine transport in via proton symport
   H+ [periplasm] + Putrescine [periplasm] => H+ [cytosol] + Putrescine [cytosol]
   Genes: WP_055472698.1

113. D-ribose transport via ABC system (periplasm), EC 3.6.3.17
   ATP [cytosol] + H2O [cytosol] + D-Ribose [periplasm] => ADP [cytosol] + H+ [cytosol] + Phosphate [cytosol] + D-Ribose [cytosol]
   Genes: WP_055472882.1

114. Salmochelin S4 transport via ABC system periplasm
   ATP [cytosol] + H2O [cytosol] + Salmochelin-S4 [cytosol] => ADP [cytosol] + H+ [cytosol] + Phosphate [cytosol] + Salmochelin-S4 [periplasm]
   Genes: WP_079101269.1

115. Salicin transport via PEPPyr  periplasm
   Phosphoenolpyruvate [cytosol] + Salicin [periplasm] => Pyruvate [cytosol] + Salicin 6-phosphate [cytosol]

116. Shikimate transport in via proton symport (periplasm)
   H+ [periplasm] + Shikimate [periplasm] => H+ [cytosol] + Shikimate [cytosol]
   Genes: WP_055473400.1

117. Sulfoacetate transport via ABC system (periplasm)
   ATP [cytosol] + H2O [cytosol] + Sulfoacetate [periplasm] => ADP [cytosol] + H+ [cytosol] + Phosphate [cytosol] + Sulfoacetate [cytosol]
   Genes: WP_055472158.1 and WP_079101265.1 and WP_079101266.1

118. D-tartrate transport via proton symport (3 H) (periplasm)
   3 H+ [periplasm] + D-tartrate [periplasm] => 3 H+ [cytosol] + D-tartrate [cytosol]

119. Taurine transport via ABC system (periplasm), EC 3.6.3.36
   ATP [cytosol] + H2O [cytosol] + Taurine [periplasm] => ADP [cytosol] + H+ [cytosol] + Phosphate [cytosol] + Taurine [cytosol]
   Genes: (WP_055470818.1 and WP_055472158.1 and WP_079101249.1) or (WP_055472014.1 and WP_055472050.1 and WP_055472211.1) or (WP_055472158.1 and WP_079101265.1 and WP_079101266.1)

120. L-tyrosine reversible transport via proton symport (periplasm)
   H+ [periplasm] + L-Tyrosine [periplasm] <=> H+ [cytosol] + L-Tyrosine [cytosol]
   Genes: WP_055472313.1

121. Uracil transport in via proton symport (periplasm)
   H+ [periplasm] + Uracil [periplasm] => H+ [cytosol] + Uracil [cytosol]
   Genes: WP_055473743.1

122. Uridine transport in via proton symport (periplasm)
   H+ [periplasm] + Uridine [periplasm] <=> H+ [cytosol] + Uridine [cytosol]

123. D-xylose transport via ABC system (periplasm)
   ATP [cytosol] + H2O [cytosol] + D-Xylose [periplasm] => ADP [cytosol] + H+ [cytosol] + Phosphate [cytosol] + D-Xylose [cytosol]
   Genes: (WP_055471921.1 and WP_055471922.1 and WP_055471926.1) or (WP_055471922.1 and WP_055471926.1 and WP_055472388.1)

124. D-xylose transport in via proton symport (periplasm)
   H+ [periplasm] + D-Xylose [periplasm] => H+ [cytosol] + D-Xylose [cytosol]
   Genes: WP_079101120.1

125. D-arabinose transport via proton symport (periplasm)
   H+ [periplasm] + D Arabinose [periplasm] => H+ [cytosol] + D Arabinose [cytosol]

126. D-arabinose transport via proton antiport (periplasm)
   H+ [periplasm] + D Arabinose [cytosol] => H+ [cytosol] + D Arabinose [periplasm]
   Genes: WP_055470458.1 or WP_055470609.1

127. Glutathione export via ABC system (cytoplasm to periplasm)
   ATP [cytosol] + Reduced glutathione [cytosol] + H2O [cytosol] => ADP [cytosol] + H+ [cytosol] + Phosphate [cytosol] + Reduced glutathione [periplasm]
   Genes: WP_055472217.1

128. Reduced glutathione via ABC system (periplasm)
   ATP [cytosol] + H2O [cytosol] + Reduced glutathione [periplasm] => ADP [cytosol] + Reduced glutathione [cytosol] + H+ [cytosol] + Phosphate [cytosol]
   Genes: (WP_055470358.1 and WP_055470360.1 and WP_055470487.1 and WP_055471123.1) or (WP_055470358.1 and WP_055470360.1 and WP_055470487.1 and WP_079100946.1)

129. Melibiose transport in via symport (periplasm)
   H+ [periplasm] + Melibiose [periplasm] => H+ [cytosol] + Melibiose [cytosol]

130. Melibiose transport in via antiport (periplasm)
   Melibiose [cytosol] + H+ [periplasm] => H+ [cytosol] + Melibiose [periplasm]
   Genes: WP_055470609.1

131. Spermidine transport via ABC system (periplasm), EC 3.6.3.31
   ATP [cytosol] + H2O [cytosol] + Spermidine [periplasm] => ADP [cytosol] + H+ [cytosol] + Phosphate [cytosol] + Spermidine [cytosol]
   Genes: WP_055470396.1 and WP_055470397.1 and WP_055470407.1 and WP_079100953.1

132. Spermidine transport out via proton antiport (periplasm)
   Spermidine [cytosol] + H+ [periplasm] => H+ [cytosol] + Spermidine [periplasm]
   Genes: WP_055472805.1

133. L-threonine efflux transport via proton antiport (periplasm)
   L-Threonine [cytosol] + H+ [periplasm] => H+ [cytosol] + L-Threonine [periplasm]
   Genes: WP_055474160.1

134. L-threonine reversible transport via proton symport (periplasm)
   H+ [periplasm] + L-Threonine [periplasm] <=> H+ [cytosol] + L-Threonine [cytosol]